Mismatch repair - Jeotgalibaca ciconiae
KEGG pathway jeh03430
Organism: Jeotgalibaca ciconiae (Prokaryotes > Bacteria > Bacilli > Jeotgalibaca)
Genes are placed on KEGG's reference pathway by orthology. The organism may not use every step.
Class: Genetic Information Processing > Replication and repair

[Genes]
- mutS (EJN90_11875): DNA mismatch repair protein MutS [K03555]
- EJN90_13180: endonuclease MutS2 [K07456]
- mutL (EJN90_11880): DNA mismatch repair endonuclease MutL [K03572]
- EJN90_01700: damage-inducible protein [K03657; EC 5.6.2.4]
- pcrA (EJN90_08335): DNA helicase PcrA [K03657; EC 5.6.2.4]
- EJN90_13020: exodeoxyribonuclease VII large subunit [K03601; EC 3.1.11.6]
- EJN90_13015: exodeoxyribonuclease VII small subunit [K03602; EC 3.1.11.6]
- recJ (EJN90_12755): single-stranded-DNA-specific exonuclease RecJ [K07462; EC 3.1.-.-]
- ssb (EJN90_06050): single-stranded DNA-binding protein [K03111]
- EJN90_08235: single-stranded DNA-binding protein [K03111]
- EJN90_11910: DNA polymerase III subunit alpha [K02337; EC 2.7.7.7]
- EJN90_12685: PolC-type DNA polymerase III [K03763; EC 2.7.7.7]
- dnaN (EJN90_06080): DNA polymerase III subunit beta [K02338; EC 2.7.7.7]
- dnaX (EJN90_05435): DNA polymerase III subunit gamma/tau [K02343; EC 2.7.7.7]
- holA (EJN90_11310): DNA polymerase III subunit delta [K02340; EC 2.7.7.7]
- holB (EJN90_05405): DNA polymerase III subunit delta' [K02341; EC 2.7.7.7]
- EJN90_07350: hypothetical protein [K02342; EC 2.7.7.7]
- ligA (EJN90_08340): NAD-dependent DNA ligase LigA [K01972; EC 6.5.1.2]
